Nutrient uptake > nitrogen assimilation > ammonium assimilation > glutamate synthase activities > Fd-dependent glutamate synthase (Fd-GOGAT)
Oropetium thomaeum, MapMan bin assignment (PLAZA 5.0)

Identifier: 25.1.4.2.1
Parent bin: Nutrient uptake > nitrogen assimilation > ammonium assimilation > glutamate synthase activities

Genes assigned to this bin (1):
- Ot_Chr7_g10320
